7,8-dihydroneopterin triphosphate biosynthesis in Teichococcus deserti

Class: Cofactor biosynthesis. Proteins placed by automatic annotation (unreviewed entries).

Sub-pathway: 7,8-dihydroneopterin triphosphate from GTP
Step 1 of 1: GTP cyclohydrolase I (EC 3.5.4.16). Genes: folE (BKE38_21180, A0A1V2GXG0)
  GTP + H2O = 7,8-dihydroneopterin 3'-triphosphate + formate + H(+) [RHEA:17473]
